Selenocysteinyl-tRNA(Sec) biosynthesis in Dendrothele bispora CBS 962.96

Class: Aminoacyl-tRNA biosynthesis. Proteins placed by automatic annotation (unreviewed entries).

Other members. Genes: K435DRAFT_836543 (A0A4S8MHL6), K435DRAFT_262388 (A0A4S8MWA4)
